Pentose phosphate pathway in Intestinimonas butyriciproducens ERR1022450
Subsystem of AGORA2 Intestinimonas butyriciproducens ERR1022450, a genome-scale metabolic model of Intestinimonas butyriciproducens ERR1022450, version 2.01. It holds 12 reactions and 17 genes.
Reactions are grouped by the subsystem they have in other AGORA2 strains.

1. Deoxyribokinase, EC 2.7.1.15
   ATP + 2-deoxy-D-ribose → 2-deoxy-D-ribose 5-phosphate(2-) + ADP + H+  (cytoplasm)
   Genes: ERR1022450.contigs.RAST.CDS.1757 or ERR1022450.contigs.RAST.CDS.2496

2. 2-Deoxy-D-ribose-5-phosphate acetaldehyde-lyase, EC 4.1.2.4
   2-deoxy-D-ribose 5-phosphate(2-) ⇌ Acetaldehyde + Glyceraldehyde 3-phosphate  (cytoplasm)
   Genes: ERR1022450.contigs.RAST.CDS.3635

3. 2-dehydro-3-deoxy-D-gluconate-6-phosphate, EC 4.1.2.14
   2-Dehydro-3-deoxy-D-gluconate 6-phosphate ⇌ Glyceraldehyde 3-phosphate + Pyruvate  (cytoplasm)
   Genes: (ERR1022450.contigs.RAST.CDS.2313 or ERR1022450.contigs.RAST.CDS.3075) and (ERR1022450.contigs.RAST.CDS.2313 or ERR1022450.contigs.RAST.CDS.3075)

4. Transketolase, EC 2.2.1.1
   alpha-D-Ribose 5-phosphate + D-xylulose 5-phosphate(2-) ⇌ Glyceraldehyde 3-phosphate + Sedoheptulose 7-phosphate  (cytoplasm)
   Genes: ERR1022450.contigs.RAST.CDS.1641 or ERR1022450.contigs.RAST.CDS.1640 or ERR1022450.contigs.RAST.CDS.262

5. Transketolase, EC 2.2.1.1
   D-Erythrose 4-phosphate + D-xylulose 5-phosphate(2-) ⇌ D-Fructose 6-phosphate + Glyceraldehyde 3-phosphate  (cytoplasm)
   Genes: ERR1022450.contigs.RAST.CDS.1641 or ERR1022450.contigs.RAST.CDS.1640 or ERR1022450.contigs.RAST.CDS.262

6. ATPSedoheptulose 7-phosphate 1-phosphotransferase, EC 2.7.1.11
   ATP + Sedoheptulose 7-phosphate → ADP + H+ + Sedoheptulose 1,7-bisphosphate  (cytoplasm)
   Genes: ERR1022450.contigs.RAST.CDS.3706 or ERR1022450.contigs.RAST.CDS.3705

7. Sedoheptulose 1,7-bisphosphate D-glyceraldehyde-3-phosphate-lyase, EC 4.1.2.13
   Sedoheptulose 1,7-bisphosphate ⇌ Dihydroxyacetone phosphate + D-Erythrose 4-phosphate  (cytoplasm)
   Genes: ERR1022450.contigs.RAST.CDS.3704

8. Gluconate dehydratase, EC 4.2.1.39
   D-gluconate → 2-Dehydro-3-deoxy-D-gluconate + H2O  (cytoplasm)
   Genes: ERR1022450.contigs.RAST.CDS.3085

9. Ribokinase, EC 2.7.1.15
   ATP + D-ribose → ADP + H+ + alpha-D-Ribose 5-phosphate  (cytoplasm)
   Genes: ERR1022450.contigs.RAST.CDS.1757 or ERR1022450.contigs.RAST.CDS.2496

10. Phosphoribosylpyrophosphate Synthetase, EC 2.7.6.1
   ATP + alpha-D-Ribose 5-phosphate ⇌ AMP + H+ + 5-Phospho-alpha-D-ribose 1-diphosphate  (cytoplasm)
   Genes: ERR1022450.contigs.RAST.CDS.254

11. Ribose-5-Phosphate Isomerase, EC 5.3.1.6
   alpha-D-Ribose 5-phosphate ⇌ D-ribulose 5-phosphate(2-)  (cytoplasm)
   Genes: ERR1022450.contigs.RAST.CDS.989 or ERR1022450.contigs.RAST.CDS.261 or ERR1022450.contigs.RAST.CDS.2477

12. Ribulose 5-Phosphate 3-Epimerase, EC 5.1.3.1
   D-ribulose 5-phosphate(2-) ⇌ D-xylulose 5-phosphate(2-)  (cytoplasm)
   Genes: ERR1022450.contigs.RAST.CDS.1721